AGORA2 Cryocola sp 340MFSha3 1: Methionine and cysteine metabolism
Organism: Cryocola sp 340MFSha3 1
16 reactions and 15 genes.

reaction | equation | compartment | EC | gene rule | PMID
5MTHCYST: Methyltransferase | 5 Methyltetrahydropteroyltri L glutamate + S-Adenosyl-L-homocysteine + H+ <-> S-Adenosyl-L-methionine + Tetrahydropteroyltri L glutamate | cytosol | 2.1.1.- | H284_RS0117990 | -
AHC: Adenosylhomocysteinase | S-Adenosyl-L-homocysteine + H2O <-> Adenosine + L-homocysteine | cytosol | 3.3.1.1 | H284_RS0105225 | -
AHSERL3: O-Acetyl-L-homoserine acetate-lyase | O-Acetyl-L-homoserine + Reduced thioredoxin + thiosulfate(2-) <-> Acetate + H+ + L-homocysteine + Sulfite + Oxidized thioredoxin | cytosol | 2.5.1.49 | H284_RS0104915 or H284_RS0116910 or H284_RS0116905 or H284_RS0109065 | -
CYSS3r: cysteine synthase (Thiosulfate) | O-Acetyl-L-serine + Reduced thioredoxin + thiosulfate(2-) <-> Acetate + L-cysteine + H+ + Sulfite + Oxidized thioredoxin | cytosol | 2.5.1.47 | H284_RS0103920 | -
CYSDS: Cysteine Desulfhydrase | L-cysteine + H2O -> Hydrogen sulfide + Ammonium + Pyruvate | cytosol | 4.4.1.1 | H284_RS0106530 | -
AHSERL2: O-acetylhomoserine (thiol)-lyase | O-Acetyl-L-homoserine + Hydrogen sulfide -> Acetate + H+ + L-homocysteine | cytosol | 2.5.1.49 | H284_RS0116910 or H284_RS0109065 or H284_RS0116905 or H284_RS0104915 | -
CYSTS: Cystathionine Beta-Synthase | L-homocysteine + L-serine -> L-cystathionine + H2O | cytosol | 4.2.1.22 | H284_RS0106535 | -
CYSTGL: Cystathionine G-Lyase | L-cystathionine + H2O -> 2-Oxobutanoate + L-cysteine + Ammonium | cytosol | 4.4.1.1 | H284_RS0106530 | -
MTHPTGHM: 5 methyltetrahydropteroyltriglutamate homocysteine S methyltransferase | 5 Methyltetrahydropteroyltri L glutamate + L-homocysteine -> L-methionine + Tetrahydropteroyltri L glutamate | cytosol | 2.1.1.14 | H284_RS0117990 | -
METAT: Methionine Adenosyltransferase | ATP + H2O + L-methionine -> S-Adenosyl-L-methionine + phosphate + Diphosphate | cytosol | 2.5.1.6 | H284_RS0119265 | -
METSOXR1r: L-methionine-S-oxide reductase, reversible | L-Methionine Sulfoxide + Reduced thioredoxin <-> H2O + L-methionine + Oxidized thioredoxin | cytosol | 1.8.4.13, 1.8.4.14 | H284_RS0104015 or H284_RS0101745 | -
CYSS: cysteine synthase | O-Acetyl-L-serine + Hydrogen sulfide -> Acetate + L-cysteine + H+ | cytosol | 2.5.1.47 | H284_RS0103920 | -
SHSL2: O-succinylhomoserine lyase (H2S), irreversible | Hydrogen sulfide + O-Succinyl-L-homoserine -> H+ + L-homocysteine + Succinate | cytosol | 4.2.99.9 | H284_RS0104915 or H284_RS0109065 or H284_RS0116905 or H284_RS0116910 | -
HSERTA: homoserine O-trans-acetylase | Acetyl-CoA + L-homoserine <-> O-Acetyl-L-homoserine + CoA | cytosol | 2.3.1.31 | H284_RS0104920 | -
SERATi: Serine acetyltransferase (EC 2.3.1.30) | Acetyl-CoA + L-serine -> O-Acetyl-L-serine + CoA | cytosol | 2.3.1.30 | H284_RS0103915 | -
r0060: L-Serine Ammonia-Lyase Ec:4.3.1.17 | L-serine -> Ammonium + Pyruvate | cytosol | 4.3.1.17 | H284_RS0116865 | -

Genes: H284_RS0117990, H284_RS0105225, H284_RS0116910, H284_RS0109065, H284_RS0116905, H284_RS0104915, H284_RS0106530, H284_RS0103920, H284_RS0106535, H284_RS0104920, H284_RS0119265, H284_RS0104015, H284_RS0101745, H284_RS0103915, H284_RS0116865